D-gluconate degradation in Anopheles maculatus

Class: Carbohydrate acid metabolism. Proteins placed by automatic annotation (unreviewed entries).

Member: gluconokinase (EC 2.7.1.12). Genes: AMAM004506 (A0A182SDC8)
  D-gluconate + ATP = 6-phospho-D-gluconate + ADP + H(+) [RHEA:19433]
